Organism: Paenalicyclobacillus ferrooxydans. Proteins placed by automatic annotation (unreviewed entries).

Sub-pathway: 1,4-dihydroxy-2-naphthoate from chorismate
Step 2 of 7: 2-succinyl-5-enolpyruvyl-6-hydroxy-3-cyclohexene-1-carboxylic-acid synthase (EC 2.2.1.9). Genes: menD (AN477_11055, A0A0P9CD83)
  isochorismate + 2-oxoglutarate + H(+) = 5-enolpyruvoyl-6-hydroxy-2-succinyl-cyclohex-3-ene-1-carboxylate + CO2 [RHEA:25593]
Step 4 of 7: o-succinylbenzoate synthase (EC 4.2.1.113). Genes: menC (AN477_03660, A0A0P9ENW2)
  (1R,6R)-6-hydroxy-2-succinyl-cyclohexa-2,4-diene-1-carboxylate = 2-succinylbenzoate + H2O [RHEA:10196]
Step 5 of 7: o-succinylbenzoate--CoA ligase (EC 6.2.1.26). Genes: menE (AN477_11065, A0A0P9CDA8)
  2-succinylbenzoate + ATP + CoA = 2-succinylbenzoyl-CoA + AMP + diphosphate [RHEA:17009]
Step 6 of 7: 1,4-dihydroxy-2-naphthoyl-CoA synthase (EC 4.1.3.36). Genes: menB (AN477_11070, A0A0P9D2E3)
  2-succinylbenzoyl-CoA + H(+) = 1,4-dihydroxy-2-naphthoyl-CoA + H2O [RHEA:26562]

Not placed at a step:
Other members. Genes: AN477_00195 (A0A0P9F251)

Pathway: 1,4-dihydroxy-2-naphthoate biosynthesis (quinol/quinone metabolism) in Paenalicyclobacillus ferrooxydans.
